Pathway: Viral life cycle - HIV-1 - Cupriavidus nantongensis
KEGG pathway cnan03250
Organism: Cupriavidus nantongensis (Prokaryotes > Bacteria > Betaproteobacteria > Cupriavidus)
Projected from a reference pathway through KEGG orthologs, so not all of it need apply to this organism.
Class: Genetic Information Processing > Information processing in viruses

Genes:
- A2G96_07110: peptidylprolyl isomerase [K03767; EC 5.2.1.8]
